MapMan bin: Redox homeostasis > enzymatic reactive oxygen scavenging > superoxide dismutase activities > copper chaperone (CCS)
Species: Actinidia chinensis
Database: MapMan bin assignment (PLAZA 5.0)
Identifier: 10.2.1.4
Parent bin: Redox homeostasis > enzymatic reactive oxygen scavenging > superoxide dismutase activities

Genes assigned to this bin (2):
- Actinidia14494
- Actinidia02066
